244447 (GEMsforTrophicLevels): Vitamin B12 metabolism
Organism: Cynoglossus semilaevis
4 reactions and 3 genes.

1. HMR_8613
   2 aquacob(III)alamin + NADH -> 2 cob(II)alamin + H+ + 2 H2O + NAD+  (cytosol)

2. Methionine Synthase, EC 2.1.1.13
   cob(II)alamin + SAM -> SAH + Methylcobalamin  (cytosol)
   Evidence: PMID 10377254

3. HMR_8615, EC 2.5.1.17
   cob(II)alamin + NADH <-> cob(I)alamin + H+ + NAD+  (mitochondria)
   Genes: mmaa or ENSCSEG00000013196 or mmab

4. HMR_8616, EC 2.5.1.17
   ATP + cob(I)alamin + H+ <-> cobamide-coenzyme + triphosphate  (mitochondria)
   Genes: mmaa or ENSCSEG00000013196 or mmab

Genes: mmaa, ENSCSEG00000013196, mmab